A KEGG organism pathway
Organism: Sporomusa termitida (Prokaryotes > Bacteria > other Bacillota > Sporomusa)
Projected from a reference pathway through KEGG orthologs, so not all of it need apply to this organism.

[Interactions and regulation (reference wiring, genes placed by orthology)]
Vancomycin is linked to rcsC_3 (relation type not given).

[Genes]
rcsC_3 (SPTER_10340): Sensor histidine kinase RcsC [K18345; EC 2.7.13.3]
ddlB (SPTER_17110): D-alanine--D-alanine ligase B [K01921; EC 6.3.2.4]
ddlA (SPTER_38130): D-alanine--D-alanine ligase A [K01921; EC 6.3.2.4]
alr1 (SPTER_46820): Alanine racemase 1 [K01775; EC 5.1.1.1]
murF (SPTER_17040): UDP-N-acetylmuramoyl-tripeptide--D-alanyl-D-alanine ligase [K01929; EC 6.3.2.10]
mraY (SPTER_17050): Phospho-N-acetylmuramoyl-pentapeptide-transferase [K01000; EC 2.7.8.13]
murG (SPTER_17080): UDP-N-acetylglucosamine--N-acetylmuramyl-(pentapeptide) pyrophosphoryl-undecaprenol N-acetylglucosamine transferase [K02563; EC 2.4.1.227]

The pathway described above: Vancomycin resistance - Sporomusa termitida
KEGG pathway sted01502
Class: Human Diseases > Drug resistance: antimicrobial
